One subsystem of EMBL GEMs Alicyclobacillus acidocaldarius subsp acidocaldarius DSM 446, a genome-scale metabolic model of Alicyclobacillus acidocaldarius subsp acidocaldarius DSM 446: 3 reactions and 6 genes.
The model file names no subsystems; reactions are grouped by the subsystem or pathway that their identifiers have in BiGG, VMH, KEGG or MetaCyc, so a group may be only a fragment of its pathway.

- Glycolate + O2 → Glyoxylate + Hydrogen peroxide in the cytosol. Glycolate oxidase (EC 1.1.3.15), encoded by WP_012811777.1 and WP_012811778.1 and WP_012811779.1.
- Glyoxylate + H2O + NAD+ → 2 H+ + NADH + Oxalate in the cytosol. Glyoxylate oxidase, encoded by WP_012810438.1 or WP_012811751.1.
- Glycine + H2O + O2 → Glyoxylate + Hydrogen peroxide + Ammonium in the cytosol. Glycine oxidase (EC 1.4.3.19, 1.4.3.3), encoded by WP_012811730.1.

Genes: WP_012810438.1, WP_012811751.1, WP_012811777.1, WP_012811778.1, WP_012811779.1, WP_012811730.1

Subsystem: Glyoxylate and dicarboxylate metabolism